A KEGG organism pathway
Organism: Dyella sp. GSA-30 (Prokaryotes > Bacteria > other Gammaproteobacteria > Dyella)
Projected from a reference pathway through KEGG orthologs, so not all of it need apply to this organism.

Interactions and regulation (reference wiring, genes placed by orthology):
Key: -> activation, -| inhibition, => induced expression, =| repressed expression, --- binding, -+- dissociation, ..> indirect effect, -/- lost interaction, ... state change.
Orthophosphate is linked to phoR (relation type not given)
phoR -> phoB (phosphorylation)
phoB => phoA
Magnesium cation is linked to phoQ (relation type not given)
phoQ -> phoP_2 (phosphorylation)
phoP_2 => DYGSA30_08420 [phoN]/DYGSA30_12780 [phoN]
Polymyxin B is linked to phoQ (relation type not given)
Potassium cation is linked to envZ (relation type not given)
envZ -> ompR (phosphorylation)
L-Fucose is linked to DYGSA30_34710 [fusK] (relation type not given)
DYGSA30_34710 [fusK] -> DYGSA30_34690 [fusR] (phosphorylation)
DYGSA30_23350 [cpxR] => htrA/mucD
Copper is linked to DYGSA30_04680 [cusS] (relation type not given)
DYGSA30_04680 [cusS] -> irlR (phosphorylation)
irlR => DYGSA30_40270 [cusC]; DYGSA30_40280 [cusB]; DYGSA30_40290 [cusA]
L-Noradrenaline/L-Adrenaline -> qseC/DYGSA30_20030 [qseC]/DYGSA30_22700 [qseC]
qseC/DYGSA30_20030 [qseC]/DYGSA30_22700 [qseC] -> DYGSA30_08410 [qseB]/DYGSA30_20020 [qseB]/DYGSA30_22710 [qseB] (phosphorylation)
DYGSA30_08410 [qseB]/DYGSA30_20020 [qseB]/DYGSA30_22710 [qseB] => fliC/flaA; fliA; motA/motC
Potassium cation -> kdpD/DYGSA30_29850 [kdpD]
kdpD/DYGSA30_29850 [kdpD] -> kdpE_1/kdpE_2 (phosphorylation)
kdpE_1/kdpE_2 => kdpA_1/kdpA_2; kdpB_1/kdpB_2; kdpC_1/kdpC_2
DYGSA30_19620 [desK] -> DYGSA30_19630 [desR] (phosphorylation)
Nitrogen is linked to ntrB (relation type not given)
ntrB -> ntrC_1 (phosphorylation)
ntrC_1 => glnA
pilS -> the complex of pilR + rpoN (phosphorylation)
the complex of pilR + rpoN => pilA_1 group (pilA_1, pilA_2, pilA_3, DYGSA30_19070 [pilA])
L-Noradrenaline/L-Adrenaline is linked to qseC/DYGSA30_20030 [qseC]/DYGSA30_22700 [qseC] (relation type not given)
the complex of pilJ + DYGSA30_18440 [chpA] + pilI -> pilG; pilH_1/pilH_2 (phosphorylation)
the complex of cheA/DYGSA30_42830 [cheA] + tlpC group (tlpC, mcp, DYGSA30_01070 [mcp], DYGSA30_09020 [mcp], DYGSA30_29080 [mcp], DYGSA30_35530 [mcp], DYGSA30_42710 [mcp], DYGSA30_46150 [mcp]) + DYGSA30_42720 [cheW]/DYGSA30_42800 [cheW] -> cheY/DYGSA30_28560 [cheY]/DYGSA30_42850 [cheY]; cheB2/cheB1 (phosphorylation)
cheB2/cheB1 -| tlpC group (demethylation)
cheR/DYGSA30_17040 [cheR] -> tlpC group (methylation)
DYGSA30_18440 [chpA] -> DYGSA30_18450 [chpB] (phosphorylation)
DYGSA30_18450 [chpB] -| pilJ (demethylation)
DYGSA30_07200 [algZ] -> algR_2 (phosphorylation)
roxS -> DYGSA30_18800 [regA] (phosphorylation)
DYGSA30_18800 [regA] => cycA; petA; petB; petC; cydA-2; cydB
DYGSA30_42660 [hsbA] -| DYGSA30_43300 [flgM]
DYGSA30_43300 [flgM] -| fliA

Genes:
phoR (DYGSA30_24100): (GenBank) phosphate regulon sensor histidine kinase PhoR [K07636; EC 2.7.13.3]
phoB (DYGSA30_24110): (GenBank) DNA-binding response regulator [K07657]
phoA (DYGSA30_10550): (GenBank) alkaline phosphatase [K01077; EC 3.1.3.1]
DYGSA30_14190: hypothetical protein [K02040]
DYGSA30_22610: phosphate-binding protein PstS [K02040]
phoQ (DYGSA30_15910): (GenBank) two-component sensor histidine kinase [K07637; EC 2.7.13.3]
phoP_2 (DYGSA30_15900): (GenBank) DNA-binding response regulator [K07660]
DYGSA30_08420: acid phosphatase [K09474; EC 3.1.3.2]
DYGSA30_12780: acid phosphatase [K09474; EC 3.1.3.2]
envZ (DYGSA30_11430): (GenBank) two-component sensor histidine kinase [K07638; EC 2.7.13.3]
ompR (DYGSA30_11440): (GenBank) DNA-binding response regulator [K07659]
DYGSA30_23350: DNA-binding response regulator [K07662]
htrA (DYGSA30_14200): (GenBank) heat-shock protein [K04771; EC 3.4.21.107]
mucD (DYGSA30_37660): (GenBank) peptidase S1 [K04771; EC 3.4.21.107]
DYGSA30_01090: RND transporter [K07799]
mtrC_1 (DYGSA30_11080): (GenBank) membrane protein [K07799]
mtrC_2 (DYGSA30_29920): (GenBank) membrane protein [K07799]
DYGSA30_35670: transport system membrane protein [K07799]
DYGSA30_01080: multidrug transporter [K07788]
acrD (DYGSA30_11090): (GenBank) acriflavine resistance protein B [K07788]
DYGSA30_35660: transport system membrane protein [K07788]
acrA_1 (DYGSA30_06990): (GenBank) acriflavin resistance protein [K07789]
acrA_2 (DYGSA30_07000): (GenBank) acriflavin resistance protein [K07789]
acrA_3 (DYGSA30_11100): (GenBank) acriflavin resistance protein [K07789]
DYGSA30_35650: transport system membrane protein [K07789]
DYGSA30_04680: two-component sensor histidine kinase [K07644; EC 2.7.13.3]
irlR (DYGSA30_04690): (GenBank) DNA-binding response regulator [K07665]
DYGSA30_40270: hypothetical protein [K07796]
DYGSA30_40280: cobalt transporter [K07798]
DYGSA30_40290: cation transporter [K07787]
qseC (DYGSA30_08400): (GenBank) two-component sensor histidine kinase [K07645; EC 2.7.13.3]
DYGSA30_20030: two-component sensor histidine kinase [K07645; EC 2.7.13.3]
DYGSA30_22700: two-component sensor histidine kinase [K07645; EC 2.7.13.3]
DYGSA30_08410: DNA-binding response regulator [K07666]
DYGSA30_20020: DNA-binding response regulator [K07666]
DYGSA30_22710: DNA-binding response regulator [K07666]
fliC (DYGSA30_43110): (GenBank) flagellin [K02406]
flaA (DYGSA30_43130): (GenBank) flagellin [K02406]
fliA (DYGSA30_42860): (GenBank) RNA polymerase sigma factor FliA [K02405]
motA (DYGSA30_15770): (GenBank) flagellar motor protein MotA [K02556]
motC (DYGSA30_42820): (GenBank) flagellar motor protein [K02556]
DYGSA30_29850: hypothetical protein [K07646; EC 2.7.13.3]
kdpD (DYGSA30_46490): (GenBank) two-component sensor histidine kinase [K07646; EC 2.7.13.3]
kdpE_1 (DYGSA30_29860): (GenBank) DNA-binding response regulator [K07667]
kdpE_2 (DYGSA30_46480): (GenBank) DNA-binding response regulator [K07667]
kdpA_1 (DYGSA30_29820): (GenBank) potassium-transporting ATPase potassium-binding subunit [K01546]
kdpA_2 (DYGSA30_46540): (GenBank) potassium-transporting ATPase potassium-binding subunit [K01546]
kdpB_1 (DYGSA30_29840): (GenBank) potassium-transporting ATPase ATP-binding subunit [K01547; EC 7.2.2.6]
kdpB_2 (DYGSA30_46530): (GenBank) potassium-transporting ATPase ATP-binding subunit [K01547; EC 7.2.2.6]
kdpC_1 (DYGSA30_29830): (GenBank) potassium-transporting ATPase KdpC subunit [K01548]
kdpC_2 (DYGSA30_46500): (GenBank) potassium-transporting ATPase KdpC subunit [K01548]
DYGSA30_12120: cytochrome oxidase assembly protein [K02259; EC 1.17.99.9]
dnaA (DYGSA30_07820): (GenBank) chromosomal replication initiator protein DnaA [K02313]
DYGSA30_17520: hypothetical protein [K14205; EC 2.3.2.3]
DYGSA30_02740: antibiotic ABC transporter ATP-binding protein [K20490]
DYGSA30_46170: citryl-CoA lyase [K01644; EC 4.1.3.34]
DYGSA30_07200: alginate O-acetyltransferase [K08082; EC 2.7.13.3]
algR_2 (DYGSA30_07210): (GenBank) DNA-binding response regulator [K08083]
natA (DYGSA30_11780): (GenBank) sodium ABC transporter ATP-binding protein [K09697; EC 7.2.2.4]
natB (DYGSA30_11790): (GenBank) sodium ABC transporter permease [K09696]
DYGSA30_34710: hypothetical protein [K20263; EC 2.7.13.3]
DYGSA30_34690: DNA-binding response regulator [K20264]
DYGSA30_14870: DNA-binding response regulator [K07687]
DYGSA30_35770: DNA-binding response regulator [K07687]
gacA (DYGSA30_27980): (GenBank) DNA-binding response regulator [K07689]
csrA (DYGSA30_24050): (GenBank) carbon storage regulator [K03563]
bla (DYGSA30_16860): (GenBank) serine hydrolase [K01467; EC 3.5.2.6]
DYGSA30_19620: two-component sensor histidine kinase [K07778; EC 2.7.13.3]
DYGSA30_19630: DNA-binding response regulator [K07693]
DYGSA30_35980: hypothetical protein [K27078]
DYGSA30_36010: lipoprotein [K27078]
ecpD (DYGSA30_35990): (GenBank) pilus assembly protein [K07346]
cupB3 (DYGSA30_00940): (GenBank) usher CupB3 [K07347]
DYGSA30_11720: outer membrane usher protein [K07347]
fasD (DYGSA30_36000): (GenBank) outer membrane usher protein FasD [K07347]
glnD (DYGSA30_41340): (GenBank) bifunctional uridylyltransferase/uridylyl-removing enzyme [K00990; EC 2.7.7.59]
ntrB (DYGSA30_09330): (GenBank) two-component system sensor protein [K07708; EC 2.7.13.3]
ntrC_1 (DYGSA30_09340): (GenBank) nitrogen regulation protein NR(I) [K07712]
glnA (DYGSA30_09160): (GenBank) glutamine synthetase [K01915; EC 6.3.1.2]
DYGSA30_00970: short-chain fatty acid transporter [K02106]
yfcY (DYGSA30_09370): (GenBank) acetyl-CoA acetyltransferase [K00626; EC 2.3.1.9]
DYGSA30_18340: acetyl-CoA acetyltransferase [K00626; EC 2.3.1.9]
atoB (DYGSA30_21640): (GenBank) acetyl-CoA acetyltransferase [K00626; EC 2.3.1.9]
dctA_1 (DYGSA30_06790): (GenBank) C4-dicarboxylate transport protein [K11103]
dctA_2 (DYGSA30_21950): (GenBank) C4-dicarboxylate transport protein [K11103]
pilS (DYGSA30_45910): (GenBank) two-component sensor histidine kinase [K02668; EC 2.7.13.3]
pilR (DYGSA30_45970): (GenBank) sigma-54-dependent Fis family transcriptional regulator [K02667]
rpoN (DYGSA30_44640): (GenBank) RNA polymerase sigma-54 factor [K03092]
DYGSA30_19070: hypothetical protein [K02650]
pilA_1 (DYGSA30_19080): (GenBank) fimbrial protein [K02650]
pilA_2 (DYGSA30_19090): (GenBank) fimbrial protein [K02650]
pilA_3 (DYGSA30_19100): (GenBank) fimbrial protein [K02650]
DYGSA30_17040: chemotaxis protein CheR [K00575; EC 2.1.1.80]
cheR (DYGSA30_42700): (GenBank) chemotaxis protein methyltransferase [K00575; EC 2.1.1.80]
DYGSA30_01070: hypothetical protein [K03406]
DYGSA30_09020: methyl-accepting chemotaxis protein [K03406]
DYGSA30_29080: methyl-accepting chemotaxis protein [K03406]
tlpC (DYGSA30_32890): (GenBank) methyl-accepting chemotaxis protein [K03406]
DYGSA30_35530: methyl-accepting chemotaxis protein [K03406]
mcp (DYGSA30_42670): (GenBank) chemotaxis protein [K03406]
DYGSA30_42710: methyl-accepting chemotaxis protein [K03406]
DYGSA30_46150: methyl-accepting chemotaxis protein [K03406]
DYGSA30_42720: chemotaxis protein CheW [K03408]
DYGSA30_42800: hypothetical protein [K03408]
cheA (DYGSA30_42730): (GenBank) chemotaxis protein CheA [K03407; EC 2.7.13.3]
DYGSA30_42830: hypothetical protein [K03407; EC 2.7.13.3]
DYGSA30_28560: hypothetical protein [K03413]
cheY (DYGSA30_42740): (GenBank) Fis family transcriptional regulator [K03413]
DYGSA30_42850: hypothetical protein [K03413]
cheB2 (DYGSA30_17030): (GenBank) putative chemotaxis protein-glutamate methylesterase [K03412; EC 3.1.1.61, 3.5.1.44]
cheB1 (DYGSA30_42680): (GenBank) chemotaxis response regulator protein-glutamate methylesterase of group 1 operon [K03412; EC 3.1.1.61, 3.5.1.44]
pilJ (DYGSA30_18430): (GenBank) pilus biogenesis protein [K02660]
pilI (DYGSA30_18420): (GenBank) pilus biogenesis protein [K02659]
DYGSA30_18440: hypothetical protein [K06596]
pilG (DYGSA30_18400): (GenBank) response regulator [K02657]
pilH_1 (DYGSA30_18410): (GenBank) response regulator [K02658]
pilH_2 (DYGSA30_27450): (GenBank) response regulator [K02658]
DYGSA30_18450: hypothetical protein [K06597]
DYGSA30_18460: chemotaxis protein CheW [K06598]
fleQ (DYGSA30_43050): (GenBank) sigma-54-dependent Fis family transcriptional regulator [K10941]
clp (DYGSA30_15170): (GenBank) CRP-like protein Clp [K10914]
roxS (DYGSA30_18810): (GenBank) two-component sensor histidine kinase [K15011; EC 2.7.13.3]
DYGSA30_18800: DNA-binding response regulator [K15012]
petA (DYGSA30_19210): (GenBank) ubiquinol-cytochrome c reductase iron-sulfur subunit [K00411; EC 7.1.1.8]
petB (DYGSA30_19220): (GenBank) cytochrome b [K00412]
petC (DYGSA30_19230): (GenBank) cytochrome c [K00413]
cycA (DYGSA30_05700): (GenBank) cytochrome C2 [K08738]
cydA-2 (DYGSA30_01460): (GenBank) cytochrome bd oxidase subunit I [K00425; EC 7.1.1.7]
cydB (DYGSA30_01470): (GenBank) cytochrome D ubiquinol oxidase subunit II [K00426; EC 7.1.1.7]
tolC (DYGSA30_13640): (GenBank) membrane protein [K12340]
DYGSA30_29710: capsular polysaccharide biosynthesis protein [K01991]
DYGSA30_33560: sugar ABC transporter substrate-binding protein [K01991]
DYGSA30_27940: hypothetical protein [K25307; EC 3.1.3.48]
DYGSA30_29480: hypothetical protein [K25307; EC 3.1.3.48]
DYGSA30_29490: tyrosine protein kinase [K16692; EC 2.7.10.3]
DYGSA30_25280: hypothetical protein [K07165]
DYGSA30_40540: sensor [K07165]
DYGSA30_45610: inner membrane sensor for iron transport [K07165]
DYGSA30_45340: hypothetical protein [K20975; EC 2.7.13.3]
DYGSA30_45370: hypothetical protein [K20975; EC 2.7.13.3]
DYGSA30_42660: STAS domain-containing protein [K20978]
DYGSA30_43300: hypothetical protein [K02398]

The pathway described above: Two-component system - Dyella sp. GSA-30
KEGG pathway dyg02020
Class: Environmental Information Processing > Signal transduction

Two-component signal transduction systems enable bacteria to sense, respond, and adapt to changes in their environment or in their intracellular state. Each two-component system consists of a sensor protein-histidine kinase (HK) and a response regulator (RR). In the prototypical two-component pathway, the sensor HK phosphorylates its own conserved His residue in response to a signal(s) in the environment. Subsequently, the phosphoryl group of HK is transferred onto a specific Asp residue on the RR. The activated RR can then effect changes in cellular physiology, often by regulating gene expression. Two-component pathways thus often enable cells to sense and respond to stimuli by inducing changes in transcription.
